Platelet activation - Mus musculus (house mouse)
KEGG pathway mmu04611
Organism: Mus musculus (house mouse) (Eukaryotes > Animals > Mammals > Rodents)
Class: Organismal Systems > Immune system

Platelets play a key and beneficial role for primary hemostasis on the disruption of the integrity of vessel wall. Platelet adhesion and activation at sites of vascular wall injury is initiated by adhesion to adhesive macromolecules, such as collagen and von Willebrand factor (vWF), or by soluble platelet agonists, such as ADP, thrombin, and thromboxane A2. Different receptors are stimulated by various agonists, almost converging in increasing intracellular Ca2+ concentration that stimulate platelet shape change and granule secretion and ultimately induce the "inside-out" signaling process leading to activation of the ligand-binding function of integrin alpha IIb beta 3. Binding of alpha IIb beta 3 to its ligands, mainly fibrinogen, mediates platelet adhesion and aggregation and triggers "outside-in" signaling, resulting in platelet spreading, additional granule secretion, stabilization of platelet adhesion and aggregation, and clot retraction.

[Interactions and regulation]
  Thromboxane A2 activates Tbxa2r.
  Tbxa2r activates Gna13 and Gnaq.
  Gna13 activates Arhgef1/Arhgef12.
  Arhgef1/Arhgef12 activates Rhoa/4930544G11Rik.
  Rhoa/4930544G11Rik activates Rock1/Rock2.
  Rock1/Rock2 activates Ppp1r12a group (Ppp1r12a, Ppp1ca, Ppp1cb, Ppp1cc, Ppp1ccb) by phosphorylation.
  Ppp1r12a group activates Myl12a/Myl12b by dephosphorylation.
  Gnaq activates Plcb1 group (Plcb1, Plcb2, Plcb3, Plcb4).
  Plcb1 group activates D-myo-Inositol 1,4,5-trisphosphate and Diacylglycerol.
  D-myo-Inositol 1,4,5-trisphosphate activates Itpr1/Itpr2/Itpr3.
  Diacylglycerol activates Prkci/Prkcz and Rasgrp2/Rasgrp1.
  Rasgrp2/Rasgrp1 activates Rap1a/Rap1b.
  Rasgrp2/Rasgrp1 indirectly activates Pla2g4a group (Pla2g4a, Pla2g4b, Pla2g4c, Pla2g4f, Pla2g4e, Pla2g4d).
  Rap1a/Rap1b activates Apbb1ip.
  Apbb1ip activates Tln1/Tln2.
  Tln1/Tln2 activates Itga2b/Itgb3.
  Itga2b/Itgb3 activates Gna13.
  Itga2b/Itgb3 binds Fgb/Fga/Fgg.
  Gna13 activates Src.
  Src activates Arhgap35 by phosphorylation.
  Src activates Fcgr3.
  Arhgap35 inhibits Rhoa/4930544G11Rik.
  Fcgr3 activates Syk.
  Syk activates Plcg2.
  Plcg2 activates D-myo-Inositol 1,4,5-trisphosphate and Diacylglycerol.
  Pla2g4a group activates Arachidonate.
  Prkci/Prkcz activates Rap1a/Rap1b.
  F2 activates F2r/F2rl3.
  F2r/F2rl3 activates Gna13 and Gnaq.
  ATP activates P2rx1.
  Stim1 indirectly activates Orai1.
  ADP activates P2rx1, P2ry1 and P2ry12.
  P2ry1 activates Gnaq.
  P2ry12 activates Gnai1/Gnai2/Gnai3.
  Gnai1/Gnai2/Gnai3 activates Pik3r6/Pik3cg/Pik3r5.
  Gnai1/Gnai2/Gnai3 inhibits Adcy4 group (Adcy4, Adcy3, Adcy6, Adcy7, Adcy8, Adcy9, Adcy2, Adcy5, Adcy1).
  Adcy4 group activates 3',5'-Cyclic AMP.
  3',5'-Cyclic AMP inhibits Itpr1/Itpr2/Itpr3.
  3',5'-Cyclic AMP activates Prkaca/Prkacb.
  Prkaca/Prkacb activates Vasp by phosphorylation.
  Vasp activates Actb/Actg1.
  Actb/Actg1 activates Itga2b/Itgb3.
  Calcium cation activates Mylk group (Mylk, Mylk3, Mylk2, Mylk4) and Rasgrp2/Rasgrp1.
  Mylk group activates Myl12a/Myl12b by phosphorylation.
  Fermt3 activates Itga2b/Itgb3.
  Col3a1/Col1a1/Col1a2 activates Gp6 and Itga2/Itgb1.
  Gp6 binds Lyn, Fyn and Fcer1g.
  Fcer1g binds Syk.
  Fcer1g activates Pik3ca group (Pik3ca, Pik3cd, Pik3r1, Pik3r2, Pik3r3, Pik3cb).
  Pik3ca group indirectly activates the complex of Lcp2 + Btk + Plcg2 and Akt1/Akt2/Akt3.
  Akt1/Akt2/Akt3 activates Nos3 by phosphorylation.
  Nos3 activates Nitric oxide.
  Nitric oxide activates Gucy1a2 group (Gucy1a2, Gucy1b2, Gucy1b1, Gucy1a1).
  Gucy1a2 group activates 3',5'-Cyclic GMP.
  3',5'-Cyclic GMP activates Prkg1/Prkg2.
  Prkg1/Prkg2 activates Mapk11 group (Mapk11, Mapk13, Mapk14, Mapk12).
  Mapk11 group activates Mapk1/Mapk3.
  Mapk1/Mapk3 indirectly activates Pla2g4a group.
  Fyn activates Fcer1g by phosphorylation.
  Lyn activates Fcer1g by phosphorylation.
  Itga2/Itgb1 activates Pik3ca group.
  Prostaglandin I2 activates Ptgir.
  Ptgir activates Gnas.
  Gnas activates Adcy4 group.
  Phosphatidylinositol-3,4,5-trisphosphate activates Rasgrp2/Rasgrp1 and Akt1/Akt2/Akt3.
  Adamts13 inhibits Vwf.
  Vwf activates the complex of Gp1ba + Gp1bb + Gp9 + Gp5.
  The complex of Gp1ba + Gp1bb + Gp9 + Gp5 binds Lyn.
  The complex of Gp1ba + Gp1bb + Gp9 + Gp5 activates Pik3ca group.
  Ptgs1 activates Prostaglandin H2 and Prostaglandin G2.
  Tbxas1 activates Thromboxane A2.

[Genes]
  Adcy4 (104110): adenylate cyclase type 4 [K08044; EC 4.6.1.1]
  Adcy3 (104111): adenylate cyclase type 3 isoform 1 [K08043; EC 4.6.1.1]
  Pik3r6 (104709): phosphoinositide 3-kinase regulatory subunit 6 isoform 1 [K21290]
  Mylk (107589): myosin light chain kinase, smooth muscle isoform 1 [K00907; EC 2.7.11.18]
  Fermt3 (108101): fermitin family homolog 3 [K17084]
  Orai1 (109305): calcium release-activated calcium channel protein 1 [K16056]
  Rap1a (109905): ras-related protein Rap-1A [K04353]
  Fgb (110135): fibrinogen beta chain preproprotein [K03904]
  Actb (11461): actin, cytoplasmic 1 [K05692]
  Actg1 (11465): actin, cytoplasmic 2 isoform 1 [K05692]
  Adcy6 (11512): adenylate cyclase type 6 isoform 2 [K08046; EC 4.6.1.1]
  Adcy7 (11513): adenylate cyclase type 7 [K08047; EC 4.6.1.1]
  Adcy8 (11514): adenylate cyclase type 8 isoform 1 [K08048; EC 4.6.1.1]
  Adcy9 (11515): adenylate cyclase type 9 isoform 1 [K08049; EC 4.6.1.1]
  Akt1 (11651): RAC-alpha serine/threonine-protein kinase isoform 1 [K04456; EC 2.7.11.1]
  Akt2 (11652): RAC-beta serine/threonine-protein kinase [K04456; EC 2.7.11.1]
  Rhoa (11848): transforming protein RhoA precursor [K04513]
  Btk (12229): tyrosine-protein kinase BTK [K07370; EC 2.7.10.2]
  Col3a1 (12825): collagen alpha-1(III) chain preproprotein [K19720]
  Col1a1 (12842): collagen alpha-1(I) chain preproprotein [K06236]
  Col1a2 (12843): collagen alpha-2(I) chain preproprotein [K06236]
  F2 (14061): prothrombin preproprotein [K01313; EC 3.4.21.5]
  F2r (14062): proteinase-activated receptor 1 precursor [K03914]
  F2rl3 (14065): proteinase-activated receptor 4 preproprotein [K04236]
  Fcer1g (14127): high affinity immunoglobulin epsilon receptor subunit gamma precursor [K07983]
  Fcgr3 (14131): low affinity immunoglobulin gamma Fc region receptor III isoform 2 precursor [K06472]
  Fga (14161): fibrinogen alpha chain isoform 1 preproprotein [K03903]
  Fyn (14360): tyrosine-protein kinase Fyn isoform a [K05703; EC 2.7.10.2]
  Gna13 (14674): guanine nucleotide-binding protein subunit alpha-13 isoform 1 [K04639]
  Gnai1 (14677): guanine nucleotide-binding protein G(i) subunit alpha-1 [K04630]
  Gnai2 (14678): guanine nucleotide-binding protein G(i) subunit alpha-2 [K04630]
  Gnai3 (14679): guanine nucleotide-binding protein G(i) subunit alpha-3 [K04630]
  Gnaq (14682): guanine nucleotide-binding protein G(q) subunit alpha [K04634]
  Gnas (14683): protein GNAS isoform XLas [K04632]
  Gp1ba (14723): platelet glycoprotein Ib alpha chain precursor [K06261]
  Gp1bb (14724): platelet glycoprotein Ib beta chain isoform 2 precursor [K06262]
  Gp5 (14729): platelet glycoprotein V precursor [K06260]
  Itga2 (16398): integrin alpha-2 precursor [K06481]
  Itga2b (16399): integrin alpha-IIb precursor [K06476]
  Itgb1 (16412): integrin beta-1 precursor [K05719]
  Itgb3 (16416): integrin beta-3 precursor [K06493]
  Itpr1 (16438): inositol 1,4,5-trisphosphate receptor type 1 [K04958]
  Itpr2 (16439): inositol 1,4,5-trisphosphate receptor type 2 isoform 1 [K04959]
  Itpr3 (16440): inositol 1,4,5-trisphosphate receptor type 3 [K04960]
  Arhgef1 (16801): rho guanine nucleotide exchange factor 1 isoform c [K12330]
  Lcp2 (16822): lymphocyte cytosolic protein 2 [K07361]
  Lyn (17096): tyrosine-protein kinase Lyn isoform A [K05854; EC 2.7.10.2]
  Ppp1r12a (17931): protein phosphatase 1 regulatory subunit 12A isoform 1 [K06270]
  Nos3 (18127): nitric oxide synthase 3 [K13242; EC 1.14.13.39]
  P2rx1 (18436): P2X purinoceptor 1 [K05215]
  P2ry1 (18441): P2Y purinoceptor 1 [K04270]
  Pik3ca (18706): phosphatidylinositol 4,5-bisphosphate 3-kinase catalytic subunit alpha isoform [K00922; EC 2.7.1.153]
  Pik3cd (18707): phosphatidylinositol 4,5-bisphosphate 3-kinase catalytic subunit delta isoform isoform a [K00922; EC 2.7.1.153]
  Pik3r1 (18708): phosphatidylinositol 3-kinase regulatory subunit alpha isoform 2 [K02649]
  Pik3r2 (18709): phosphatidylinositol 3-kinase regulatory subunit beta isoform 1 [K02649]
  Pik3r3 (18710): phosphatidylinositol 3-kinase regulatory subunit gamma isoform 1 [K02649]
  Prkaca (18747): cAMP-dependent protein kinase catalytic subunit alpha isoform 1 [K04345; EC 2.7.11.11]
  Prkacb (18749): cAMP-dependent protein kinase catalytic subunit beta isoform 1 [K04345; EC 2.7.11.11]
  Prkci (18759): protein kinase C iota type [K06069; EC 2.7.11.13]
  Prkcz (18762): protein kinase C zeta type isoform a [K18952; EC 2.7.11.13]
  Pla2g4a (18783): cytosolic phospholipase A2 isoform 1 [K16342; EC 3.1.1.4]
  Plcb1 (18795): 1-phosphatidylinositol 4,5-bisphosphate phosphodiesterase beta-1 isoform 1 [K05858; EC 3.1.4.11]
  Plcb2 (18796): 1-phosphatidylinositol 4,5-bisphosphate phosphodiesterase beta-2 isoform a [K05858; EC 3.1.4.11]
  Plcb3 (18797): 1-phosphatidylinositol 4,5-bisphosphate phosphodiesterase beta-3 isoform a [K05858; EC 3.1.4.11]
  Plcb4 (18798): 1-phosphatidylinositol 4,5-bisphosphate phosphodiesterase beta-4 isoform a [K05858; EC 3.1.4.11]
  Ppp1ca (19045): serine/threonine-protein phosphatase PP1-alpha catalytic subunit [K06269; EC 3.1.3.16]
  Ppp1cb (19046): serine/threonine-protein phosphatase PP1-beta catalytic subunit [K06269; EC 3.1.3.16]
  Ppp1cc (19047): serine/threonine-protein phosphatase PP1-gamma catalytic subunit isoform 1 [K06269; EC 3.1.3.16]
  Prkg1 (19091): cGMP-dependent protein kinase 1 isoform alpha [K07376; EC 2.7.11.12]
  Prkg2 (19092): cGMP-dependent protein kinase 2 [K19477; EC 2.7.11.12]
  Mapk11 (19094): mitogen-activated protein kinase 11 [K04441; EC 2.7.11.24]
  Ptgir (19222): prostacyclin receptor isoform 1 [K04263]
  Ptgs1 (19224): prostaglandin G/H synthase 1 precursor [K00509; EC 1.14.99.1]
  Rasgrp2 (19395): RAS guanyl-releasing protein 2 isoform 1 [K12361]
  Rasgrp1 (19419): RAS guanyl-releasing protein 1 [K04350]
  Rock1 (19877): rho-associated protein kinase 1 [K04514; EC 2.7.11.39]
  Rock2 (19878): rho-associated protein kinase 2 [K17388; EC 2.7.11.39]
  Snap23 (20619): synaptosomal-associated protein 23 isoform b [K08508]
  Src (20779): proto-oncogene tyrosine-protein kinase Src isoform 2 [K05704; EC 2.7.10.2]
  Stim1 (20866): stromal interaction molecule 1 isoform 1 precursor [K16059]
  Syk (20963): tyrosine-protein kinase SYK [K05855; EC 2.7.10.2]
  Adcy2 (210044): adenylate cyclase type 2 [K08042; EC 4.6.1.1]
  Pla2g4b (211429): cytosolic phospholipase A2 beta [K16342; EC 3.1.1.4]
  Mylk3 (213435): myosin light chain kinase 3 isoform 1 [K00907; EC 2.7.11.18]
  Tbxa2r (21390): thromboxane A2 receptor [K04264]
  Tbxas1 (21391): thromboxane-A synthase isoform 1 [K01832; EC 5.3.99.5]
  Rap1b (215449): ras-related protein Rap-1b [K07836]
  Tln1 (21894): talin-1 [K06271]
  Vamp8 (22320): vesicle-associated membrane protein 8 [K08512]
  Vasp (22323): vasodilator-stimulated phosphoprotein isoform 1 [K06274]
  Vwf (22371): von Willebrand factor precursor [K03900]
  Adcy5 (224129): adenylate cyclase type 5 isoform 1 [K08045; EC 4.6.1.1]
  Mylk2 (228785): myosin light chain kinase 2, skeletal/cardiac muscle [K00907; EC 2.7.11.18]
  Pla2g4c (232889): cytosolic phospholipase A2 gamma isoform 2 [K16342; EC 3.1.1.4]
  Arhgap35 (232906): rho GTPase-activating protein 35 [K05732]
  Plcg2 (234779): 1-phosphatidylinositol 4,5-bisphosphate phosphodiesterase gamma-2 [K05859; EC 3.1.4.11]
  Gucy1a2 (234889): guanylate cyclase soluble subunit alpha-2 [K12318; EC 4.6.1.2]
  Akt3 (23797): RAC-gamma serine/threonine-protein kinase [K04456; EC 2.7.11.1]
  Mylk4 (238564): myosin light chain kinase family member 4 isoform 1 [K00907; EC 2.7.11.18]
  Gucy1b2 (239134): guanylate cyclase soluble subunit beta-2 isoform 2 [K12319; EC 4.6.1.2]
  Gp6 (243816): platelet glycoprotein VI precursor [K06264]
  Mapk1 (26413): mitogen-activated protein kinase 1 [K04371; EC 2.7.11.24]
  Mapk13 (26415): mitogen-activated protein kinase 13 [K04441; EC 2.7.11.24]
  Mapk14 (26416): mitogen-activated protein kinase 14 isoform 1 [K04441; EC 2.7.11.24]
  Mapk3 (26417): mitogen-activated protein kinase 3 [K04371; EC 2.7.11.24]
  Pla2g4f (271844): cytosolic phospholipase A2 zeta isoform 1 [K16342; EC 3.1.1.4]
  Adamts13 (279028): A disintegrin and metalloproteinase with thrombospondin motifs 13 isoform 1 preproprotein [K08627; EC 3.4.24.87]
  Mapk12 (29857): mitogen-activated protein kinase 12 isoform 1 [K04441; EC 2.7.11.24]
  Pik3cg (30955): phosphatidylinositol 4,5-bisphosphate 3-kinase catalytic subunit gamma isoform [K00922, K21289; EC 2.7.1.153, 2.7.1.153]
  Pik3r5 (320207): phosphoinositide 3-kinase regulatory subunit 5 [K02649, K21290]
  Pla2g4e (329502): cytosolic phospholipase A2 epsilon isoform 1 [K16342; EC 3.1.1.4]
  Adcy1 (432530): adenylate cyclase type 1 [K08041; EC 4.6.1.1]
  Ppp1ccb (434233): protein phosphatase 1 catalytic subunit gamma B [K06269; EC 3.1.3.16]
  Gucy1b1 (54195): guanylate cyclase soluble subunit beta-1 isoform 1 [K12319; EC 4.6.1.2]
  Gp9 (54368): platelet glycoprotein IX precursor [K06263]
  Apbb1ip (54519): amyloid beta A4 precursor protein-binding family B member 1-interacting protein [K17704]
  Gucy1a1 (60596): guanylate cyclase soluble subunit alpha-1 [K12318; EC 4.6.1.2]
  Myl12a (67268): myosin light chain, regulatory B-like isoform 2 [K12757]
  4930544G11Rik (67653): ras homolog gene family, member A-like [K04513]
  Myl12b (67938): myosin regulatory light chain 12B [K12757]
  Arhgef12 (69632): rho guanine nucleotide exchange factor 12 isoform 2 [K07532]
  Tln2 (70549): talin-2 isoform 1 [K06271]
  P2ry12 (70839): P2Y purinoceptor 12 [K04298]
  Pik3cb (74769): phosphatidylinositol 4,5-bisphosphate 3-kinase catalytic subunit beta isoform [K00922; EC 2.7.1.153]
  Pla2g4d (78390): cytosolic phospholipase A2 delta [K16342; EC 3.1.1.4]
  Fgg (99571): fibrinogen gamma chain isoform 1 precursor [K03905]
